# Peroxisome - Natronomonas pharaonis
KEGG pathway nph04146
Organism: Natronomonas pharaonis (Prokaryotes > Archaea > Methanobacteriota > Natronomonas)
Derived from the reference map by orthology, which does not show that the pathway is active here.
Class: Cellular Processes > Transport and catabolism

[Genes]
  icd (NP_2430A): isocitrate dehydrogenase (NADP) [K00031; EC 1.1.1.42]
  NP_2578A: alanine-glyoxylate transaminase / serine-glyoxylate transaminase / serine-pyruvate transaminase [K00830; EC 2.6.1.44, 2.6.1.45, 2.6.1.51]
  mvk (NP_2850A): mevalonate kinase [K00869; EC 2.7.1.36]
  NP_4210A: alpha-methylacyl-CoA racemase [K01796; EC 5.1.99.4]
  acs6 (NP_2626A): long-chain-fatty-acid---CoA ligase [K01897; EC 6.2.1.3]
  acs9 (NP_3386A): long-chain-fatty-acid---CoA ligase [K01897; EC 6.2.1.3]
  acs11 (NP_4174A): long-chain-fatty-acid---CoA ligase [K01897; EC 6.2.1.3]
  acs7 (NP_4256A): long-chain-fatty-acid---CoA ligase [K01897; EC 6.2.1.3]
  sod (NP_4040A): superoxide dismutase, Fe-Mn family [K04564; EC 1.15.1.1]
